Lipid metabolism > sphingolipid metabolism > ceramide biosynthesis > serine C-palmitoyltransferase activity > serine C-palmitoyltransferase complex
Chenopodium quinoa, MapMan bin assignment (MapMan store resource 546)

Identifier: 5.4.1.1.1
Parent bin: Lipid metabolism > sphingolipid metabolism > ceramide biosynthesis > serine C-palmitoyltransferase activity
Child terms with annotated genes: Lipid metabolism > sphingolipid metabolism > ceramide biosynthesis > serine C-palmitoyltransferase activity > serine C-palmitoyltransferase complex > catalytic subunit LCB1 (3); Lipid metabolism > sphingolipid metabolism > ceramide biosynthesis > serine C-palmitoyltransferase activity > serine C-palmitoyltransferase complex > catalytic subunit LCB2 (2)

Lipid metabolism > sphingolipid metabolism > ceramide biosynthesis > serine C-palmitoyltransferase activity > serine C-palmitoyltransferase complex > catalytic subunit LCB1 (3):
aur62006503-ra aur62041898-ra aur62035016-ra

Lipid metabolism > sphingolipid metabolism > ceramide biosynthesis > serine C-palmitoyltransferase activity > serine C-palmitoyltransferase complex > catalytic subunit LCB2 (2):
aur62029525-ra aur62034784-ra
